Organism: Epilithonimonas xixisoli. Proteins placed by automatic annotation (unreviewed entries).

Sub-pathway: chorismate from D-erythrose 4-phosphate and phosphoenolpyruvate
Step 3 of 7: 3-dehydroquinate dehydratase (EC 4.2.1.10). Genes: aroQ (B0I22_0033, A0A4V3H2R4)
  3-dehydroquinate = 3-dehydroshikimate + H2O [RHEA:21096]
Step 5 of 7: shikimate kinase (EC 2.7.1.71). Genes: aroK (B0I22_2894, A0A4V3H2B1)
  shikimate + ATP = 3-phosphoshikimate + ADP + H(+) [RHEA:13121]
Step 6 of 7: 3-phosphoshikimate 1-carboxyvinyltransferase (EC 2.5.1.19). Genes: B0I22_1881 (A0A4R8I5U5)
  3-phosphoshikimate + phosphoenolpyruvate = 5-O-(1-carboxyvinyl)-3-phosphoshikimate + phosphate [RHEA:21256]
Step 7 of 7: chorismate synthase (EC 4.2.3.5). Genes: aroC (B0I22_2581, A0A4R8I7L6)
  5-O-(1-carboxyvinyl)-3-phosphoshikimate = chorismate + phosphate [RHEA:21020]

Pathway: chorismate biosynthesis (metabolic intermediate biosynthesis) in Epilithonimonas xixisoli.
